Fluorobenzoate degradation - Gordonia sihwensis
KEGG pathway gsi00364
Organism: Gordonia sihwensis (Prokaryotes > Bacteria > Actinomycetota > Gordonia)
Derived from the reference map by orthology, which does not show that the pathway is active here.
Class: Metabolism > Xenobiotics biodegradation and metabolism

Reactions:
* 2-Bromomaleylacetate => 2-Maleylacetate. 2-Bromomaleylacetate + NADH + H+ <=> 2-Maleylacetate + NAD+ + Bromide (R07781, EC 1.3.1.32). Catalysed by maleylacetate reductase: P5P27_08340.
* 2-Fluorobenzoate => 2-Fluorocyclohexadiene-cis,cis-1,2-diol-1-carboxylate. 2-Fluorobenzoate + NADH + H+ + Oxygen <=> 2-Fluorocyclohexadiene-cis,cis-1,2-diol-1-carboxylate + NAD+ (R08100, EC 1.14.12.10). Catalysed by benzoate/toluate 1,2-dioxygenase subunit alpha: benA (P5P27_00385); benzoate/toluate 1,2-dioxygenase subunit beta: benB (P5P27_00380); benzoate/toluate 1,2-dioxygenase reductase component: benC (P5P27_00375).
* 2-Fluorobenzoate => 6-Fluorocyclohexadiene-cis,cis-1,2-diol-1-carboxylate. 2-Fluorobenzoate + NADH + H+ + Oxygen <=> 6-Fluorocyclohexadiene-cis,cis-1,2-diol-1-carboxylate + NAD+ (R08101, EC 1.14.12.10). Catalysed by benzoate/toluate 1,2-dioxygenase subunit alpha: benA; benzoate/toluate 1,2-dioxygenase subunit beta: benB; benzoate/toluate 1,2-dioxygenase reductase component: benC.
* 3-Fluorocatechol => 2-Fluoro-cis,cis-muconate. 3-Fluorocatechol + Oxygen <=> 2-Fluoro-cis,cis-muconate (R08114, EC 1.13.11.1). Catalysed by catechol 1,2-dioxygenase: catA (P5P27_00400).
* 4-Fluorocatechol => 3-Fluoro-cis,cis-muconate. 4-Fluorocatechol + Oxygen <=> 3-Fluoro-cis,cis-muconate (R08115, EC 1.13.11.1). Catalysed by catechol 1,2-dioxygenase: catA.
* 3-Fluorobenzoate => 3-Fluorocyclohexadiene-cis,cis-1,2-diol-1-carboxylate. 3-Fluorobenzoate + NADH + Oxygen + H+ <=> 3-Fluorocyclohexadiene-cis,cis-1,2-diol-1-carboxylate + NAD+ (R08108, EC 1.14.12.10). Catalysed by benzoate/toluate 1,2-dioxygenase subunit alpha: benA; benzoate/toluate 1,2-dioxygenase subunit beta: benB; benzoate/toluate 1,2-dioxygenase reductase component: benC.
* 3-Fluorobenzoate => 5-Fluorocyclohexadiene-cis,cis-1,2-diol-1-carboxylate. 3-Fluorobenzoate + NADH + H+ + Oxygen <=> 5-Fluorocyclohexadiene-cis,cis-1,2-diol-1-carboxylate + NAD+ (R08109, EC 1.14.12.10). Catalysed by benzoate/toluate 1,2-dioxygenase subunit alpha: benA; benzoate/toluate 1,2-dioxygenase subunit beta: benB; benzoate/toluate 1,2-dioxygenase reductase component: benC.
* 4-Fluorobenzoate => 4-Fluorocyclohexadiene-cis,cis-1,2-diol-1-carboxylate. 4-Fluorobenzoate + NADH + H+ + Oxygen <=> 4-Fluorocyclohexadiene-cis,cis-1,2-diol-1-carboxylate + NAD+ (R08110, EC 1.14.12.10). Catalysed by benzoate/toluate 1,2-dioxygenase subunit alpha: benA; benzoate/toluate 1,2-dioxygenase subunit beta: benB; benzoate/toluate 1,2-dioxygenase reductase component: benC.
